RNA processing > organelle machinery > pre-mRNA splicing > mitochondrial RNA splicing
Digitaria exilis, MapMan bin assignment (PLAZA 5.0)

Identifier: 16.11.4.2
Parent bin: RNA processing > organelle machinery > pre-mRNA splicing
Child terms with annotated genes: RNA processing > organelle machinery > pre-mRNA splicing > mitochondrial RNA splicing > group-II intron splicing (10); RNA processing > organelle machinery > pre-mRNA splicing > mitochondrial RNA splicing > splicing factor (RUG3) (2); RNA processing > organelle machinery > pre-mRNA splicing > mitochondrial RNA splicing > splicing factor (MTL1) (1); RNA processing > organelle machinery > pre-mRNA splicing > mitochondrial RNA splicing > splicing factor (CFM9) (1)

RNA processing > organelle machinery > pre-mRNA splicing > mitochondrial RNA splicing > group-II intron splicing (10):
Dexi1B01G0011010, Dexi4A01G0018260, Dexi4B01G0014740, Dexi4B01G0017840, Dexi5B01G0005250, Dexi6A01G0005610, Dexi6B01G0005230, Dexi9A01G0006100, Dexi9B01G0005820, Dexi9B01G0027380

RNA processing > organelle machinery > pre-mRNA splicing > mitochondrial RNA splicing > splicing factor (RUG3) (2):
- Dexi2A01G0026090
- Dexi2B01G0024690

RNA processing > organelle machinery > pre-mRNA splicing > mitochondrial RNA splicing > splicing factor (MTL1) (1):
Dexi2A01G0005000

RNA processing > organelle machinery > pre-mRNA splicing > mitochondrial RNA splicing > splicing factor (CFM9) (1):
- Dexi3B01G0011300
